EMBL GEMs Legionella massiliensis LegA: Pyruvate metabolism
Organism: Legionella massiliensis LegA
8 reactions and 8 genes.
The model file names no subsystems; reactions are grouped by the subsystem or pathway that their identifiers have in BiGG, VMH, KEGG or MetaCyc, so a group may be only a fragment of its pathway.

1. Acetate kinase, EC 2.7.2.15
   Acetate + ATP <=> Acetyl phosphate + ADP  (cytosol)
   Genes: WP_043874823.1 or WP_044012145.1

2. Phosphotransacetylase, EC 2.3.1.8
   Acetyl-CoA + Phosphate <=> Acetyl phosphate + CoA  (cytosol)
   Genes: WP_043874824.1 or WP_044012144.1

3. Acetyl-CoA synthetase, EC 6.2.1.1
   Acetate + ATP + CoA => Acetyl-CoA + AMP + Diphosphate  (cytosol)
   Genes: WP_043872641.1 or WP_043874007.1

4. Alcohol dehydrogenase (ethanol), EC 1.1.1.71
   Ethanol + NAD+ <=> Acetaldehyde + H+ + NADH  (cytosol)
   Genes: WP_043873322.1

5. Aldose reductase (acetol)
   Acetol + H+ + NADPH => (S)-Propane-1,2-diol + NADP+  (cytosol)

6. Lactate racemase, EC 5.1.2.1
   L-Lactate <=> D-Lactate  (cytosol)

7. D-Lactaldehyde NAD+ oxidoreductase (glutathione-formylating)
   Reduced glutathione + D-Lactaldehyde + NAD+ <=> H+ + (R)-S-Lactoylglutathione + NADH  (cytosol)
   Genes: WP_043873322.1

8. Oxaloacetate decarboxylase, EC 4.1.1.3
   H+ + Oxaloacetate => CO2 + Pyruvate  (cytosol)
   Genes: WP_044011788.1

Genes: WP_043874823.1, WP_044012145.1, WP_043872641.1, WP_043874007.1, WP_043873322.1, WP_044011788.1, WP_043874824.1, WP_044012144.1